Teichoic acid biosynthesis in Thermoclostridium caenicola

Class: Cell wall biogenesis. Proteins placed by automatic annotation (unreviewed entries).

Member: N-acetylglucosaminyldiphosphoundecaprenol N-acetyl-beta-D-mannosaminyltransferase (EC 2.4.1.187). Genes: SAMN05444373_102310 (A0A1M6GD52)
  UDP-N-acetyl-alpha-D-mannosamine + N-acetyl-alpha-D-glucosaminyl-di-trans,octa-cis-undecaprenyl diphosphate = N-acetyl-beta-D-mannosaminyl-(1->4)-N-acetyl-alpha-D-glucosaminyl di-trans,octa-cis-undecaprenyl diphosphate + UDP + H(+) [RHEA:16053]
